7,8-dihydroneopterin triphosphate biosynthesis in Moorella mulderi DSM 14980

Class: Cofactor biosynthesis. Proteins placed by automatic annotation (unreviewed entries).

Sub-pathway: 7,8-dihydroneopterin triphosphate from GTP
Step 1 of 1: GTP cyclohydrolase I (EC 3.5.4.16). Genes: folE (MOMUL_27270, A0A151ATZ2)
  GTP + H2O = 7,8-dihydroneopterin 3'-triphosphate + formate + H(+) [RHEA:17473]
